Protein lipoylation via exogenous pathway in Pachyramphus minor

Class: Protein modification. Proteins placed by automatic annotation (unreviewed entries).

Sub-pathway: protein N(6)-(lipoyl)lysine from lipoate
Step 2 of 2: lipoyl amidotransferase (EC 2.3.1.200). Genes: Lipt1 (PACMIN_R07023, A0A7K5DCZ5)
  N(6)-[(R)-lipoyl]-L-lysyl-[glycine-cleavage complex H protein] + L-lysyl-[lipoyl-carrier protein] = L-lysyl-[glycine-cleavage complex H protein] + N(6)-[(R)-lipoyl]-L-lysyl-[lipoyl-carrier protein] [RHEA:16413]
  (R)-lipoyl-5'-AMP + L-lysyl-[lipoyl-carrier protein] = N(6)-[(R)-lipoyl]-L-lysyl-[lipoyl-carrier protein] + AMP + 2 H(+) [RHEA:20473]
